# Photosynthesis > photophosphorylation > photosystem I > assembly and maintenance > assembly factor (PSA3)

Organism: Helianthus annuus
Source: MapMan bin assignment (PLAZA 5.0)

Genes assigned to this bin (1):
- HanXRQChr15g0474541

Identifier: 1.1.4.3.8
Parent bin: Photosynthesis > photophosphorylation > photosystem I > assembly and maintenance
